C21-steroid hormone metabolism in Terrapene triunguis

Class: Lipid metabolism. Proteins placed by automatic annotation (unreviewed entries).

Member: cholesterol monooxygenase (side-chain-cleaving) (EC 1.14.15.6). Genes: CYP11A1 (A0A674I7K1)
  6 reduced [adrenodoxin] + cholesterol + 3 O2 + 6 H(+) = 4-methylpentanal + pregnenolone + 6 oxidized [adrenodoxin] + 4 H2O [RHEA:35739]
